Vitamin B6 metabolism - Peptoniphilus sp. ING2-D1G
KEGG pathway ped00750
Organism: Peptoniphilus sp. ING2-D1G (Prokaryotes > Bacteria > other Bacillota > Peptoniphilus)
Projected from a reference pathway through KEGG orthologs, so not all of it need apply to this organism.
Class: Metabolism > Metabolism of cofactors and vitamins

[Reactions]
- 2-Oxo-3-hydroxy-4-phosphobutanoate <=> O-Phospho-4-hydroxy-L-threonine. O-Phospho-4-hydroxy-L-threonine + 2-Oxoglutarate <=> 2-Oxo-3-hydroxy-4-phosphobutanoate + L-Glutamate (R05085, EC 2.6.1.52). Catalysed by phosphoserine aminotransferase: serC (ING2D1G_0181).
- O-Phospho-4-hydroxy-L-threonine => 4-Hydroxy-L-threonine. O-Phospho-4-hydroxy-L-threonine + H2O <=> 4-Hydroxy-L-threonine + Orthophosphate (R05086, EC 4.2.3.1). Catalysed by threonine synthase: ING2D1G_0369.
